Pathway: One carbon pool by folate - Neobacillus mesonae
KEGG pathway nmk00670
Organism: Neobacillus mesonae (Prokaryotes > Bacteria > Bacilli > Neobacillus)
Derived from the reference map by orthology, which does not show that the pathway is active here.
Class: Metabolism > Metabolism of cofactors and vitamins

C1-unit interconversion, prokaryotes (module M00140, complete in this genome):
(1) Tetrahydrofolate <=> 5,10-Methylenetetrahydrofolate. 5,10-Methylenetetrahydrofolate + Glycine + H2O <=> Tetrahydrofolate + L-Serine (R00945, EC 2.1.2.1). Catalysed by glycine hydroxymethyltransferase: glyA (CHR53_16490), CHR53_27085.
(2) 5,10-Methylenetetrahydrofolate <=> 5,10-Methenyltetrahydrofolate. 5,10-Methylenetetrahydrofolate + NADP+ <=> 5,10-Methenyltetrahydrofolate + NADPH (R01220, EC 1.5.1.5). Catalysed by methylenetetrahydrofolate dehydrogenase (NADP+) / methenyltetrahydrofolate cyclohydrolase: CHR53_19500.
(3) 5,10-Methenyltetrahydrofolate <=> 10-Formyltetrahydrofolate. 5,10-Methenyltetrahydrofolate + H2O <=> 10-Formyltetrahydrofolate + H+ (R01655, EC 3.5.4.9). Catalysed by methylenetetrahydrofolate dehydrogenase (NADP+) / methenyltetrahydrofolate cyclohydrolase: CHR53_19500.
(4) 10-Formyltetrahydrofolate <=> Tetrahydrofolate. Tetrahydrofolate + Formate + ATP <=> ADP + Orthophosphate + 10-Formyltetrahydrofolate (R00943, EC 6.3.4.3). Catalysed by formate--tetrahydrofolate ligase: CHR53_18440.

Further reactions:
- 5-Methyltetrahydrofolate <=> Tetrahydrofolate. 5-Methyltetrahydrofolate + L-Homocysteine <=> Tetrahydrofolate + L-Methionine (R00946, EC 2.1.1.13). Catalysed by 5-methyltetrahydrofolate--homocysteine methyltransferase: metH (CHR53_22375); methionine synthase / methylenetetrahydrofolate reductase (NADH): CHR53_22370.
- Tetrahydrofolate <=> 5,10-Methylenetetrahydrofolate. [Protein]-S8-aminomethyldihydrolipoyllysine + Tetrahydrofolate <=> Dihydrolipoylprotein + 5,10-Methylenetetrahydrofolate + Ammonia (R04125, EC 2.1.2.10). Catalysed by glycine cleavage system T protein (aminomethyltransferase): gcvT (CHR53_19720).
- 5,10-Methylenetetrahydrofolate <=> Dihydrofolate. dUMP + 5,10-Methylenetetrahydrofolate <=> Dihydrofolate + dTMP (R02101, EC 2.1.1.45). Catalysed by thymidylate synthase: CHR53_07140, CHR53_18345.
- Dihydrofolate <=> Tetrahydrofolate. Tetrahydrofolate + NAD+ <=> Dihydrofolate + NADH + H+ (R00936, EC 1.5.1.3). Catalysed by dihydrofolate reductase: CHR53_18340.
- Dihydrofolate <=> Tetrahydrofolate. Tetrahydrofolate + NADP+ <=> Dihydrofolate + NADPH + H+ (R00939, EC 1.5.1.3). Catalysed by dihydrofolate reductase: CHR53_18340.
- 5,10-Methylenetetrahydrofolate => 5-Methyltetrahydrofolate. 5-Methyltetrahydrofolate + NAD+ <=> 5,10-Methylenetetrahydrofolate + NADH + H+ (R07168, EC 1.5.1.54). Catalysed by methionine synthase / methylenetetrahydrofolate reductase (NADH): CHR53_22370.
- 5,10-Methenyltetrahydrofolate => Folinic acid. Folinic acid <=> 5,10-Methenyltetrahydrofolate + H2O (R02300, EC 2.1.2.10). Catalysed by glycine cleavage system T protein (aminomethyltransferase): gcvT.
- Folinic acid => 5,10-Methenyltetrahydrofolate. ATP + Folinic acid + H+ <=> ADP + Orthophosphate + 5,10-Methenyltetrahydrofolate (R02301, EC 6.3.3.2). Catalysed by 5-formyltetrahydrofolate cyclo-ligase: CHR53_19840.
- 5,10-Methenyltetrahydrofolate => Tetrahydrofolate. 5'-Phosphoribosylglycinamide + 5,10-Methenyltetrahydrofolate + H2O <=> 5'-Phosphoribosyl-N-formylglycinamide + Tetrahydrofolate (R04326, EC 2.1.2.2). Catalysed by phosphoribosylglycinamide formyltransferase 1: CHR53_02425.
- 10-Formyltetrahydrofolate => Tetrahydrofolate. 10-Formyltetrahydrofolate + H2O <=> Formate + Tetrahydrofolate (R00944, EC 3.5.1.10). Catalysed by formyltetrahydrofolate deformylase: purU (CHR53_16345).
- 10-Formyltetrahydrofolate => Tetrahydrofolate. L-Methionyl-tRNA + 10-Formyltetrahydrofolate <=> Tetrahydrofolate + N-Formylmethionyl-tRNA (R03940, EC 2.1.2.9). Catalysed by methionyl-tRNA formyltransferase: CHR53_09445.
- 10-Formyltetrahydrofolate <=> Tetrahydrofolate. 10-Formyltetrahydrofolate + 5'-Phosphoribosylglycinamide <=> Tetrahydrofolate + 5'-Phosphoribosyl-N-formylglycinamide (R04325, EC 2.1.2.2). Catalysed by phosphoribosylglycinamide formyltransferase 1: CHR53_02425.
- 10-Formyltetrahydrofolate <=> Tetrahydrofolate. 10-Formyltetrahydrofolate + 1-(5'-Phosphoribosyl)-5-amino-4-imidazolecarboxamide <=> Tetrahydrofolate + 1-(5'-Phosphoribosyl)-5-formamido-4-imidazolecarboxamide (R04560, EC 2.1.2.3). Catalysed by phosphoribosylaminoimidazolecarboxamide formyltransferase / IMP cyclohydrolase: CHR53_02430.
- Folate => Tetrahydrofolate. Tetrahydrofolate + 2 NAD+ <=> Folate + 2 NADH + 2 H+ (R00937, EC 1.5.1.3). Catalysed by dihydrofolate reductase: CHR53_18340.
- Folate => Tetrahydrofolate. Tetrahydrofolate + 2 NADP+ <=> Folate + 2 NADPH + 2 H+ (R00940, EC 1.5.1.3). Catalysed by dihydrofolate reductase: CHR53_18340.
- Folate <=> Dihydrofolate. Dihydrofolate + NAD+ <=> Folate + NADH + H+ (R02235, EC 1.5.1.3). Catalysed by dihydrofolate reductase: CHR53_18340.
- Folate <=> Dihydrofolate. Dihydrofolate + NADP+ <=> Folate + NADPH + H+ (R02236, EC 1.5.1.3). Catalysed by dihydrofolate reductase: CHR53_18340.

Modules complete in this genome:
- Tetrahydrofolate biosynthesis, GTP => THF (M00126)
- C1-unit interconversion, prokaryotes (M00140)
- Glycine cleavage system (M00621)
